L-phenylalanine biosynthesis in Tetrabaena socialis

Class: Amino-acid biosynthesis. Proteins placed by automatic annotation (unreviewed entries).

Sub-pathway: phenylpyruvate from prephenate
Step 1 of 1: prephenate dehydratase (EC 4.2.1.51). Genes: TSOC_005001 (A0A2J8A7H3)
  prephenate + H(+) = 3-phenylpyruvate + CO2 + H2O [RHEA:21648]
